283686.18 (emmamglass/ProbioticsAndWomensHealth): D-Alanine metabolism
Organism: Kosakonia radicincitans
4 reactions and 10 genes.
The model file names no subsystems; reactions are grouped by the subsystem or pathway that their identifiers have in BiGG, VMH, KEGG or MetaCyc, so a group may be only a fragment of its pathway.
Gene identifiers with a prefix, such as krd:A3780_26280, appear to be sequence matches in KEGG and can belong to other species.

- L-Alanine ⇌ D-Alanine in the cytosol. ALAR (EC 5.1.1.1), encoded by krd:A3780_26280 or krd:A3780_13425 or rrs:RoseRS_2559.
- 2 D-Alanine + ATP → ADP + Phosphate + H+ + Ala-Ala in the cytosol. ALAALAr (EC 6.3.2.4), encoded by krd:A3780_04180 or mbg:BN140_1773 or gme:Gmet_0415 or krd:A3780_02725.
- (Ribitol phosphate)n + ATP + D-Alanine ⇌ O-D-Alanyl-poly(ribitol phosphate) + PPi + AMP + H+ in the cytosol. D-Alanine:poly(ribitol phosphate) ligase (AMP-forming) (EC 6.1.1.13), encoded by krd:A3780_09205 or krd:A3780_09200.
- 2-Oxoglutarate + D-Alanine ⇌ Pyruvate + D-Glutamate in the cytosol. D-Alanine Aminotransferase (EC 2.6.1.21), encoded by krd:A3780_04105.

Genes: krd:A3780_04180, mbg:BN140_1773, gme:Gmet_0415, krd:A3780_02725, krd:A3780_09205, krd:A3780_09200, krd:A3780_26280, krd:A3780_13425, rrs:RoseRS_2559, krd:A3780_04105